Nucleotide excision repair - Streptococcus pyogenes MGAS5005 (serotype M1)
KEGG pathway spz03420
Organism: Streptococcus pyogenes MGAS5005 (serotype M1) (Prokaryotes > Bacteria > Bacilli > Streptococcus)
Genes are placed on KEGG's reference pathway by orthology. The organism may not use every step.
Class: Genetic Information Processing > Replication and repair

Nucleotide excision repair (NER) is a mechanism to recognize and repair bulky DNA damage caused by compounds, environmental carcinogens, and exposure to UV-light. In humans hereditary defects in the NER pathway are linked to at least three diseases: xeroderma pigmentosum (XP), Cockayne syndrome (CS), and trichothiodystrophy (TTD). The repair of damaged DNA involves at least 30 polypeptides within two different sub-pathways of NER known as transcription-coupled repair (TCR-NER) and global genome repair (GGR-NER). TCR refers to the expedited repair of lesions located in the actively transcribed strand of genes by RNA polymerase II (RNAP II). In GGR-NER the first step of damage recognition involves XPC-hHR23B complex together with XPE complex (in prokaryotes, uvrAB complex). The following steps of GGR-NER and TCR-NER are similar.

Genes:
trcF (M5005_Spy0006): transcription-repair coupling factor [K03723; EC 5.6.2.4]
uvrA (M5005_Spy1550): excinuclease ABC subunit A [K03701]
uvrB (M5005_Spy1075): excinuclease ABC subunit B [K03702]
uvrC (M5005_Spy0791): excinuclease ABC subunit C [K03703]
pcrA (M5005_Spy0977): DNA helicase II [K03657; EC 5.6.2.4]
polA (M5005_Spy0159): DNA polymerase I [K02335; EC 2.7.7.7]
lig (M5005_Spy0573): NAD-dependent DNA ligase [K01972; EC 6.5.1.2]
